AGORA2 Fructobacillus durionis DSM 19113: Fructose and mannose metabolism
Organism: Fructobacillus durionis DSM 19113
4 reactions and 4 genes.

1. D-mannitol dehydrogenase (MANAD_D), EC 1.1.1.67, 1.1.1.11
   D-Mannitol + NAD+ <=> D-Fructose + H+ + NADH  (cytosol)

2. Hexokinase (D-Fructose:ATP) (HEX7), EC 2.7.1.1, 2.7.1.4
   ATP + D-Fructose => ADP + D-Fructose 6-phosphate + H+  (cytosol)
   Genes: BMZ93_RS02205 or BMZ93_RS05710

3. D-Fructose-6-phosphate D-erythrose-4-phosphate-lyase (F6PE4PL), EC 4.1.2.22
   D-Fructose 6-phosphate + phosphate => Acetyl phosphate + D-Erythrose 4-phosphate + H2O  (cytosol)
   Genes: BMZ93_RS05430

4. D-Sorbitol Dehydrogenase (D-Fructose Producing) (SBTD_D2), EC 1.1.1.14, 1.1.1.15
   NAD+ + D-glucitol => D-Fructose + H+ + NADH  (cytosol)
   Genes: BMZ93_RS02755

Genes: BMZ93_RS05430, BMZ93_RS02205, BMZ93_RS05710, BMZ93_RS02755